Organism: Rahnella sikkimica. Proteins placed by automatic annotation (unreviewed entries).

Sub-pathway: L-glutamate from L-proline
Step 2 of 2: L-glutamate gamma-semialdehyde dehydrogenase (EC 1.2.1.88); proline dehydrogenase (EC 1.5.5.2). Genes: putA (BV494_06920, A0A2L1UP14)
  L-glutamate 5-semialdehyde + NAD(+) + H2O = L-glutamate + NADH + 2 H(+) [RHEA:30235]
  L-proline + a quinone = (S)-1-pyrroline-5-carboxylate + a quinol + H(+) [RHEA:23784]

Pathway: L-proline degradation into L-glutamate (amino-acid degradation) in Rahnella sikkimica.
